Organism: Cryobacterium psychrophilum. Proteins placed by automatic annotation (unreviewed entries).

Sub-pathway: GMP from XMP (L-Gln route)
Step 1 of 1: GMP synthase (glutamine-hydrolyzing) (EC 6.3.5.2). Genes: guaA (E3T53_01725, A0A4Y8KT39)
  XMP + L-glutamine + ATP + H2O = GMP + L-glutamate + AMP + diphosphate + 2 H(+) [RHEA:11680]

Pathway: GMP biosynthesis (purine metabolism) in Cryobacterium psychrophilum.
